Organism: Robinsoniella peoriensis. Proteins placed by automatic annotation (unreviewed entries).

Sub-pathway: FAD from FMN
Step 1 of 1: FAD synthase (EC 2.7.7.2); riboflavin kinase (EC 2.7.1.26). Genes: ribF (DSM106044_05457, A0A4U8PZ43)
  FMN + ATP + H(+) = FAD + diphosphate [RHEA:17237]
  riboflavin + ATP = FMN + ADP + H(+) [RHEA:14357]

Pathway: FAD biosynthesis (cofactor biosynthesis) in Robinsoniella peoriensis.
